Non-phosphorylated Entner-Doudoroff pathway in Cystobacter fuscus DSM 52655

Genome GCF_002305875.1 (Myxococcota); 10 of 11 orthologous groups present.

- Gdh, Glucose 1-dehydrogenase (COG1063; EC 1.1.1.47): CYFUS_RS00355 (WP_095983383.1, 364 aa), CYFUS_RS13505 (WP_095985591.1, 351 aa), CYFUS_RS37805 (WP_198316281.1, 354 aa), CYFUS_RS44145 (WP_095990690.1, 406 aa), CYFUS_RS49500 (WP_095991600.1, 383 aa), CYFUS_RS50280 (WP_157758209.1, 45 aa)
- Gld, Glucose 1-dehydrogenase (COG2303; EC 1.1.5.9): CYFUS_RS21000 (WP_095986848.1, 588 aa), CYFUS_RS35510 (WP_095989258.1, 547 aa), CYFUS_RS37575 (WP_095989579.1, 544 aa), CYFUS_RS37825 (WP_198316282.1, 567 aa), CYFUS_RS47740 (WP_095991298.1, 513 aa)
- Gnl, Gluconolactonase (COG3386; EC 3.1.1.17): CYFUS_RS04070 (WP_095984034.1, 301 aa), CYFUS_RS09455 (WP_095984924.1, 350 aa), CYFUS_RS16005 (WP_095986012.1, 297 aa), CYFUS_RS34710 (WP_232536979.1, 113 aa), CYFUS_RS38540 (WP_157758901.1, 429 aa), CYFUS_RS42170 (WP_095990352.1, 364 aa), CYFUS_RS43850 (WP_095990636.1, 305 aa), CYFUS_RS44005 (WP_095990666.1, 475 aa), CYFUS_RS49950 (WP_095991671.1, 361 aa)
- GntK, Gluconate kinase (COG3265; EC 2.7.1.12): CYFUS_RS04360 (WP_095984082.1, 165 aa)
- GntF, Gluconate kinase (COG1070; EC 2.7.1.12): CYFUS_RS18385 (WP_095986403.1, 484 aa), CYFUS_RS20805 (WP_095986815.1, 489 aa), CYFUS_RS46050 (WP_095991011.1, 528 aa)
- Gad, Gluconate dehydratase (COG4948; EC 4.2.1.39): CYFUS_RS10280 (WP_095985056.1, 341 aa), CYFUS_RS22570 (WP_095987108.1, 450 aa), CYFUS_RS23045 (WP_095992171.1, 357 aa), CYFUS_RS45970 (WP_095990998.1, 368 aa), CYFUS_RS46810 (WP_095991140.1, 358 aa)
- CutA, Glyceraldehyde dehydrogenase large chain (COG1529; EC 1.2.99.8): CYFUS_RS09230 (WP_095984887.1, 738 aa), CYFUS_RS11480 (WP_095985261.1, 759 aa), CYFUS_RS11500 (WP_095985265.1, 759 aa), CYFUS_RS20890 (WP_095986829.1, 734 aa), CYFUS_RS24310 (WP_095987399.1, 714 aa), CYFUS_RS26405 (WP_095987750.1, 727 aa), CYFUS_RS29840 (WP_095988318.1, 736 aa), CYFUS_RS35180 (WP_095989206.1, 715 aa), CYFUS_RS35855 (WP_232537000.1, 593 aa), CYFUS_RS36455 (WP_232537009.1, 826 aa), CYFUS_RS38450 (WP_095989728.1, 761 aa)
- CutB, Glyceraldehyde dehydrogenase medium chain (COG1319; EC 1.2.99.8): CYFUS_RS09235 (WP_095984888.1, 328 aa), CYFUS_RS20895 (WP_095986830.1, 334 aa), CYFUS_RS24315 (WP_095987400.1, 338 aa), CYFUS_RS26400 (WP_095987749.1, 328 aa), CYFUS_RS36460 (WP_095989401.1, 329 aa)
- CutC, Glyceraldehyde dehydrogenase small chain (COG2080; EC 1.2.99.8): CYFUS_RS09240 (WP_095984889.1, 226 aa), CYFUS_RS11485 (WP_095985262.1, 153 aa), CYFUS_RS11505 (WP_095985266.1, 153 aa), CYFUS_RS20900 (WP_095986831.1, 215 aa), CYFUS_RS24320 (WP_095987401.1, 206 aa), CYFUS_RS26395 (WP_095987748.1, 168 aa), CYFUS_RS29835 (WP_095988317.1, 155 aa), CYFUS_RS35175 (WP_095989205.1, 159 aa), CYFUS_RS36450 (WP_198316261.1, 213 aa)
- GarK, Glycerate 2-kinase (COG1929; EC 2.7.1.165): CYFUS_RS39430 (WP_095989881.1, 369 aa)
Not found in this genome: GckA (COG2379)
